Target: Calhm2
Organism: Mus musculus (translated from human by orthology)
Evidence: text mining, prediction, high-throughput screens or automatic expansion of pathway diagrams; not curated as such by hand
Identifier: Q8VEC4
Protein name: Calcium homeostasis modulator protein 2

Text-mined or predicted regulation:
- Transcription factors without a cited paper, each regulates transcription of Calhm2: E2f4, Egr1, Tfap2c, Znf263 [PAZAR, DoRothEA confidence D]